# Phagosome - Moschus berezovskii (Chinese forest musk deer)
KEGG pathway mbez04145
Organism: Moschus berezovskii (Chinese forest musk deer) (Eukaryotes > Animals > Mammals > Artiodactyla)
Genes are placed on KEGG's reference pathway by orthology. The organism may not use every step.
Class: Cellular Processes > Transport and catabolism

Phagocytosis is the process of taking in relatively large particles by a cell, and is a central mechanism in the tissue remodeling, inflammation, and defense against infectious agents. A phagosome is formed when the specific receptors on the phagocyte surface recognize ligands on the particle surface. After formation, nascent phagosomes progressively acquire digestive characteristics. This maturation of phagosomes involves regulated interaction with the other membrane organelles, including recycling endosomes, late endosomes and lysosomes. The fusion of phagosomes and lysosomes releases toxic products that kill most bacteria and degrade them into fragments. However, some bacteria have strategies to escape the bactericidal mechanisms associated with phagocytosis and survive within host phagocytes.

Interactions and regulation (reference wiring, genes placed by orthology)
* The complex of EEA1 + RAB5A/RAB5B/RAB5C binds PIK3C3.
* The complex of DYNC1H1 group (DYNC1H1, DYNC2H1, DYNC1I2, DYNC1I1, DYNC1LI2, DYNC1LI1) + RAB7A/RAB7B + RILP binds the complex of TUBA8 group (TUBA8, TUBAL3, 129536741 [TUBA], 129536760 [TUBA], 129536761 [TUBA], 129536762 [TUBA], 129537982 [TUBA], 129538092 [TUBA]) + TUBB4B group (TUBB4B, TUBB, TUBB2A, TUBB3, TUBB6, TUBB4A, TUBB1, 129543045 [TUBB], 129543421 [TUBB], 129558972 [TUBB]).
* TUBA8 group binds TUBB4B group.

Genes
* PIK3C3 (129549677): phosphatidylinositol 3-kinase catalytic subunit type 3 [K00914; EC 2.7.1.137]
* PIKFYVE (129537633): 1-phosphatidylinositol 3-phosphate 5-kinase isoform X1 [K00921; EC 2.7.1.150]
* PIK3CB (129547146): phosphatidylinositol 4,5-bisphosphate 3-kinase catalytic subunit beta isoform isoform X1 [K00922; EC 2.7.1.153]
* PIK3CD (129551508): phosphatidylinositol 4,5-bisphosphate 3-kinase catalytic subunit delta isoform isoform X1 [K00922; EC 2.7.1.153]
* ALPL (129537866): alkaline phosphatase, tissue-nonspecific isozyme [K01077; EC 3.1.3.1]
* 129537907: intestinal-type alkaline phosphatase-like [K01077; EC 3.1.3.1]
* 129537922: intestinal-type alkaline phosphatase [K01077; EC 3.1.3.1]
* 129537923: intestinal-type alkaline phosphatase-like [K01077; EC 3.1.3.1]
* 129537931: intestinal-type alkaline phosphatase-like [K01077; EC 3.1.3.1]
* 129537950: intestinal-type alkaline phosphatase-like [K01077; EC 3.1.3.1]
* 129550078: cathepsin G-like [K01319; EC 3.4.21.20]
* 129550133: cathepsin G-like [K01319; EC 3.4.21.20]
* ELANE (129558743): neutrophil elastase [K01327; EC 3.4.21.37]
* PRTN3 (129559244): myeloblastin [K01350; EC 3.4.21.76]
* CTSB (129557483): cathepsin B [K01363; EC 3.4.22.1]
* 129556985: procathepsin L-like [K01365; EC 3.4.22.15]
* 129556994: procathepsin L [K01365; EC 3.4.22.15]
* CTSS (129540962): cathepsin S [K01368; EC 3.4.22.27]
* CTSK (129540299): cathepsin K [K01371; EC 3.4.22.38]
* CTSD (129548627): cathepsin D [K01379; EC 3.4.23.5]
* MMP8 (129553540): neutrophil collagenase isoform X1 [K01402; EC 3.4.24.34]
* MMP9 (129564273): matrix metalloproteinase-9 [K01403; EC 3.4.24.35]
* DNM1 (129539058): dynamin-1 isoform X1 [K01528; EC 3.6.5.5]
* DNM3 (129550979): dynamin-3-like [K01528; EC 3.6.5.5]
* ATP6V1H (129560120): V-type proton ATPase subunit H isoform X1 [K02144]
* ATP6V1A (129556847): V-type proton ATPase catalytic subunit A [K02145; EC 7.1.2.2]
* ATP6V0D1 (129547007): V-type H+-transporting ATPase subunit d [K02146]
* ATP6V0D2 (129560134): V-type H+-transporting ATPase subunit d [K02146]
* ATP6V1B1 (129539803): V-type proton ATPase subunit B, kidney isoform [K02147]
* ATP6V1B2 (129556870): V-type proton ATPase subunit B, brain isoform [K02147]
* ATP6V1C2 (129539951): V-type proton ATPase subunit C 2 isoform X1 [K02148]
* ATP6V1C1 (129559934): V-type proton ATPase subunit C 1 [K02148]
* 129555752: V-type H+-transporting ATPase subunit D [K02149]
* ATP6V1D (129562724): V-type proton ATPase subunit D [K02149]
* ATP6V1E1 (129537144): V-type proton ATPase subunit E 1 [K02150]
* ATP6V1E2 (129539012): V-type proton ATPase subunit E 2 [K02150]
* 129540258: V-type H+-transporting ATPase subunit E [K02150]
* ATP6V1F (129552629): V-type proton ATPase subunit F [K02151]
* ATP6V1G2 (129543433): V-type proton ATPase subunit G 2 [K02152]
* ATP6V1G1 (129557137): V-type proton ATPase subunit G 1 [K02152]
* ATP6V0E2 (129552758): V-type H+-transporting ATPase subunit e [K02153]
* ATP6V0E1 (129553156): V-type H+-transporting ATPase subunit e [K02153]
* ATP6V0A2 (129542370): V-type proton ATPase 116 kDa subunit a 2 [K02154]
* ATP6V0A1 (129544426): V-type proton ATPase 116 kDa subunit a 1 isoform X1 [K02154]
* TCIRG1 (129548679): V-type proton ATPase 116 kDa subunit a 3 [K02154]
* ATP6V0A4 (129552118): V-type proton ATPase 116 kDa subunit a 4 [K02154]
* 129554715: LOW QUALITY PROTEIN: V-type proton ATPase 116 kDa subunit a 2-like [K02154]
* ATP6V0C (129545283): V-type H+-transporting ATPase 16kDa proteolipid subunit [K02155]
* PIK3R3 (129540801): phosphatidylinositol 3-kinase regulatory subunit gamma isoform X1 [K02649]
* PIK3R1 (129553207): phosphatidylinositol 3-kinase regulatory subunit alpha [K02649]
* PIK3R2 (129559156): phosphatidylinositol 3-kinase regulatory subunit beta [K02649]
* ATP6V0B (129541507): V-type H+-transporting ATPase 21kDa proteolipid subunit [K03661]
* 129552591: V-type H+-transporting ATPase 21kDa proteolipid subunit [K03661]
* ATP6AP1 (129564538): V-type H+-transporting ATPase S1 subunit [K03662]
* C3 (129558674): complement C3 [K03990]
* MBL2 (129555164): mannose-binding protein C [K03991]
* 129555664: mannose-binding protein A-like isoform X1 [K03991]
* CR1L (129551005): LOW QUALITY PROTEIN: complement component receptor 1-like protein [K04011]
* CD14 (129559352): monocyte differentiation antigen CD14 isoform X1 [K04391]
* 129539810: ras-related C3 botulinum toxin substrate 1-like [K04392]
* RAC1 (129545763): ras-related C3 botulinum toxin substrate 1 isoform X1 [K04392]
* 129554914: ras-related C3 botulinum toxin substrate 1-like [K04392]
* DCTN1 (129539355): dynactin subunit 1 isoform X1 [K04648]
* THBS3 (129540703): thrombospondin-3 isoform X1 [K04659]
* COMP (129558012): cartilage oligomeric matrix protein [K04659]
* THBS2 (129561006): thrombospondin-2 [K04659]
* THBS4 (129562544): thrombospondin-4 isoform X1 [K04659]
* CFTR (129552417): cystic fibrosis transmembrane conductance regulator isoform X1 [K05031; EC 5.6.1.6]
* TLR1 (129561466): toll-like receptor 1 [K05398]
* TAP1 (129543429): antigen peptide transporter 1 [K05653; EC 7.4.2.14]
* TAP2 (129543658): antigen peptide transporter 2 [K05654; EC 7.4.2.14]
* ACTG1 (129544620): actin, cytoplasmic 2 [K05692]
* ACTB (129545772): actin, cytoplasmic 1 [K05692]
* ITGB1 (129557511): integrin beta-1 isoform X1 [K05719]
* SYK (129557183): tyrosine-protein kinase SYK [K05855; EC 2.7.10.2]
* 129552338: platelet glycoprotein 4 [K06259]
* 129552342: platelet glycoprotein 4-like [K06259]
* ITGAM (129545565): integrin alpha-M [K06461]
* 129540804: low affinity immunoglobulin gamma Fc region receptor III-A isoform X1 [K06463]
* ITGB2 (129548626): integrin beta-2 [K06464]
* 129540978: low affinity immunoglobulin gamma Fc region receptor II-like isoform X1 [K06472]
* ITGA2 (129553269): integrin alpha-2 isoform X1 [K06481]
* ITGA5 (129535852): integrin alpha-5 [K06484]
* ITGAV (129538673): integrin alpha-V isoform X1 [K06487]
* ITGB3 (129544525): LOW QUALITY PROTEIN: integrin beta-3 [K06493]
* 129534999: CD63 antigen-like [K06497]
* CD63 (129535737): CD63 antigen [K06497]
* FCGR1A (129541146): high affinity immunoglobulin gamma Fc receptor I [K06498]
* FCAR (129546012): immunoglobulin alpha Fc receptor-like isoform X1 [K06513]
* LAMP1 (129556528): lysosome-associated membrane glycoprotein 1 isoform X1 [K06528]
* LAMP2 (129564257): LOW QUALITY PROTEIN: lysosome-associated membrane glycoprotein 2 [K06528]
* MSR1 (129549349): macrophage scavenger receptor types I and II [K06558]
* PLA2R1 (129537703): secretory phospholipase A2 receptor isoform X1 [K06560]
* MRC2 (129544529): C-type mannose receptor 2 isoform X1 [K06560]
* MRC1 (129558384): macrophage mannose receptor 1 [K06560]
* CD209 (129558416): CD209 antigen-like protein E [K06563]
* ITGB5 (129537587): integrin beta-5 [K06588]
* 129543112: BOLA class I histocompatibility antigen, alpha chain BL3-7-like isoform X1 [K06751]
* 129543113: BOLA class I histocompatibility antigen, alpha chain BL3-7 isoform X1 [K06751]
* 129543114: BOLA class I histocompatibility antigen, alpha chain BL3-7-like isoform X1 [K06751]
* 129543175: BOLA class I histocompatibility antigen, alpha chain BL3-7-like isoform X1 [K06751]
* 129543498: BOLA class I histocompatibility antigen, alpha chain BL3-7-like [K06751]
* 129558890: LOW QUALITY PROTEIN: H-2 class I histocompatibility antigen, Q10 alpha chain-like [K06751]
* 129543058: DLA class II histocompatibility antigen, DR-1 beta chain-like [K06752]
* 129543060: HLA class II histocompatibility antigen, DR alpha chain [K06752]
* 129543211: rano class II histocompatibility antigen, A beta chain-like [K06752]
* 129543214: HLA class II histocompatibility antigen, DM alpha chain isoform X1 [K06752]
* 129543215: SLA class II histocompatibility antigen, DQ haplotype D alpha chain-like [K06752]
* 129543218: HLA class II histocompatibility antigen, DQ alpha 2 chain-like isoform X1 [K06752]
* 129543236: HLA class II histocompatibility antigen, DM beta chain isoform X1 [K06752]
* 129543392: SLA class II histocompatibility antigen, DQ haplotype D alpha chain-like [K06752]
* 129543470: HLA class II histocompatibility antigen, DO alpha chain-like [K06752]
* 129543574: SLA class II histocompatibility antigen, DQ haplotype D alpha chain-like [K06752]
* 129543605: boLa class II histocompatibility antigen, DQB*0101 beta chain-like [K06752]
* 129543630: boLa class II histocompatibility antigen, DQB*0101 beta chain [K06752]
* 129543645: DLA class II histocompatibility antigen, DR-1 beta chain-like isoform X1 [K06752]
* 129543651: HLA class II histocompatibility antigen, DO beta chain [K06752]
* 129543663: boLa class II histocompatibility antigen, DQB*0101 beta chain-like [K06752]
* 129547512: SLA class II histocompatibility antigen, DQ haplotype D alpha chain-like [K06752]
* 129547513: boLa class II histocompatibility antigen, DQB*0101 beta chain-like [K06752]
* 129547514: SLA class II histocompatibility antigen, DQ haplotype D alpha chain-like [K06752]
* 129557775: boLa class II histocompatibility antigen, DQB*0101 beta chain-like [K06752]
* SEC61G (129548205): protein transport protein Sec61 subunit gamma isoform X1 [K07342]
* TUBA8 (129536409): tubulin alpha-8 chain [K07374]
* 129536741: LOW QUALITY PROTEIN: tubulin alpha-1B chain-like [K07374]
* 129536760: tubulin alpha-1A chain isoform X1 [K07374]
* 129536761: tubulin alpha-1C chain isoform X1 [K07374]
* 129536762: tubulin alpha-1C chain-like isoform X1 [K07374]
* 129537982: tubulin alpha-4A chain [K07374]
* 129538092: tubulin alpha-1D chain isoform X1 [K07374]
* TUBAL3 (129554739): tubulin alpha chain-like 3 [K07374]
* TUBB4B (129539645): tubulin beta-4B chain [K07375]
* 129543045: tubulin beta-4B chain-like [K07375]
* TUBB (129543147): tubulin beta chain [K07375]
* 129543421: tubulin beta-2B chain [K07375]
* TUBB2A (129543715): tubulin beta-2A chain [K07375]
* TUBB3 (129547355): uncharacterized protein LOC129547355 [K07375]
* TUBB6 (129549800): tubulin beta-6 chain [K07375]
* 129558972: tubulin beta chain-like [K07375]
* TUBB4A (129559232): tubulin beta-4A chain [K07375]
* TUBB1 (129561483): tubulin beta-1 chain [K07375]
* RAC2 (129536787): ras-related C3 botulinum toxin substrate 2 [K07860]
* RAB27A (129562777): ras-related protein Rab-27A [K07885]
* RAB27B (129549867): ras-related protein Rab-27B isoform X1 [K07886]
* RAB5A (129549747): ras-related protein Rab-5A isoform X1 [K07887]
* RAB5B (129536190): ras-related protein Rab-5B [K07888]
* RAB5C (129544418): ras-related protein Rab-5C [K07889]
* RAB7A (129547679): ras-related protein Rab-7a [K07897; EC 3.6.5.2]
* RAB7B (129551744): ras-related protein Rab-7b [K07898]
* CYBA (129547179): cytochrome b-245 light chain [K08009]
* NCF2 (129551303): neutrophil cytosol factor 2 isoform X1 [K08010]
* NCF1 (129545605): neutrophil cytosol factor 1 isoform X1 [K08011]
* NCF4 (129536900): neutrophil cytosol factor 4 [K08012]
* CANX (129559300): calnexin [K08054]
* CALR (129559609): calreticulin [K08057]
* PIK3R4 (129549374): phosphoinositide 3-kinase regulatory subunit 4 isoform X1 [K08333; EC 2.7.11.1]
* 129540359: beclin-2-like [K08334]
* BECN1 (129544444): beclin-1 [K08334]
* 129550493: LOW QUALITY PROTEIN: beclin-1-like [K08334]
* BECN2 (129551103): beclin-2 [K08334]
* 129552091: beclin-2-like [K08334]
* ATG12 (129562434): ubiquitin-like protein ATG12 [K08336]
* ATG7 (129547729): ubiquitin-like modifier-activating enzyme ATG7 isoform X1 [K08337]
* ATG5 (129560712): autophagy protein 5 [K08339]
* GABARAPL1 (129535768): gamma-aminobutyric acid receptor-associated protein-like 1 isoform X1 [K08341]
* GABARAP (129542675): gamma-aminobutyric acid receptor-associated protein [K08341]
* GABARAPL2 (129547253): gamma-aminobutyric acid receptor-associated protein-like 2 [K08341]
* ATG4C (129540723): cysteine protease ATG4C isoform X1 [K08342; EC 3.4.22.-]
* ATG4B (129541735): cysteine protease ATG4B isoform X1 [K08342; EC 3.4.22.-]
* ATG4D (129559003): cysteine protease ATG4D isoform X1 [K08342; EC 3.4.22.-]
* ATG4A (129564250): cysteine protease ATG4A isoform X1 [K08342; EC 3.4.22.-]
* ATG3 (129553732): ubiquitin-like-conjugating enzyme ATG3 [K08343]
* 129562647: ubiquitin-like-conjugating enzyme ATG3 [K08343]
* STX7 (129560852): syntaxin-7 [K08488]
* STX18 (129561541): syntaxin-18 [K08492]
* SNAP23 (129562415): synaptosomal-associated protein 23 [K08508]
* VAMP7 (129564276): vesicle-associated membrane protein 7 isoform X1 [K08515]
* SEC22B (129540833): vesicle-trafficking protein SEC22b [K08517]
* OLR1 (129537054): oxidized low-density lipoprotein receptor 1 isoform X1 [K08763]
* SEC61B (129556861): protein transport protein Sec61 subunit beta [K09481]
* COLEC12 (129549750): collectin-12 [K10062]
* COLEC11 (129557438): collectin-11 [K10066]
* 129555663: pulmonary surfactant-associated protein A isoform X1 [K10067]
* 129555666: pulmonary surfactant-associated protein D [K10068]
* CLEC7A (129536234): C-type lectin domain family 7 member A isoform X1 [K10074]
* M6PR (129535884): cation-dependent mannose-6-phosphate receptor [K10089]
* FCN3 (129538599): ficolin [K10104]
* 129539675: ficolin [K10104]
* TLR2 (129542442): toll-like receptor 2 isoform X1 [K10159]
* TLR4 (129557207): toll-like receptor 4 [K10160]
* TLR6 (129561465): toll-like receptor 6 [K10169]
* DYNC1H1 (129550664): cytoplasmic dynein 1 heavy chain 1 [K10413]
* DYNC2H1 (129554242): cytoplasmic dynein 2 heavy chain 1 isoform X1 [K10414]
* DYNC1I2 (129537746): cytoplasmic dynein 1 intermediate chain 2 isoform X1 [K10415]
* DYNC1I1 (129552240): cytoplasmic dynein 1 intermediate chain 1 isoform X1 [K10415]
* DYNC1LI2 (129547039): cytoplasmic dynein 1 light intermediate chain 2 [K10416]
* DYNC1LI1 (129548176): cytoplasmic dynein 1 light intermediate chain 1 isoform X1 [K10416]
* DYNC2LI1 (129539685): cytoplasmic dynein 2 light intermediate chain 1 [K10417]
* 129535021: dynein light chain 1, cytoplasmic-like [K10418]
* DYNLL2 (129539103): dynein light chain 2, cytoplasmic [K10418]
* DYNLL1 (129542571): dynein light chain 1, cytoplasmic [K10418]
* 129549208: dynein light chain 2, cytoplasmic-like [K10418]
* 129550337: dynein light chain 1, cytoplasmic-like [K10418]
* DYNLRB2 (129546273): dynein light chain roadblock-type 2 [K10419]
* DYNLRB1 (129562595): dynein light chain roadblock-type 1 [K10419]
* DYNLT3 (129534843): dynein light chain Tctex-type 3 [K10420]
* 129538324: dynein light chain Tctex-type 1-like [K10420]
* 129553350: dynein light chain Tctex-type 1 [K10420]
* DYNLT1 (129560861): dynein light chain Tctex-type 1 [K10420]
* DCTN2 (129537220): dynactin subunit 2 [K10424]
* DCTN3 (129556957): dynactin subunit 3 isoform X1 [K10425]
* DCTN4 (129558333): dynactin subunit 4 [K10426]
* DCTN5 (129545464): dynactin subunit 5 [K10427]
* DCTN6 (129549372): dynactin subunit 6 [K10428]
* MAP1LC3B (129547187): microtubule-associated proteins 1A/1B light chain 3B [K10435]
* MAP1LC3C (129551102): microtubule-associated proteins 1A/1B light chain 3C [K10435]
* MAP1LC3A (129562623): microtubule-associated proteins 1A/1B light chain 3A [K10435]
* MPO (129539145): myeloperoxidase [K10789; EC 1.11.2.2]
* SEC61A1 (129547673): protein transport protein Sec61 subunit alpha [K10956]
* SEC61A2 (129557066): protein transport protein Sec61 subunit alpha isoform X1 [K10956]
* ANPEP (129550288): aminopeptidase N [K11140; EC 3.4.11.2]
* HGS (129544607): hepatocyte growth factor-regulated tyrosine kinase substrate isoform X1 [K12182]
* EEA1 (129537096): early endosome antigen 1 isoform X1 [K12478]
* FCGR2B (129541246): low affinity immunoglobulin gamma Fc region receptor II-b isoform X1 [K12560]
* NOS1 (129542907): nitric oxide synthase, brain isoform X1 [K13240; EC 1.14.13.39]
* STX4 (129545555): syntaxin-4 [K13502]
* VAMP2 (129543440): vesicle-associated membrane protein 2 [K13504]
* VAMP3 (129551485): vesicle-associated membrane protein 3 [K13505]
* 129564494: vesicle-associated membrane protein 3 [K13505]
* STX12 (129537751): syntaxin-12 [K13813]
* CORO1A (129545493): coronin-1A isoform X1 [K13882]
* RILP (129541377): rab-interacting lysosomal protein [K13883]
* MARCO (129538286): macrophage receptor MARCO [K13884]
* SCARB1 (129542253): scavenger receptor class B member 1 isoform X1 [K13885]
* 129535838: lysozyme C, milk isozyme [K13915; EC 3.2.1.17]
* 129535839: lysozyme C, intestinal isozyme [K13915; EC 3.2.1.17]
* 129535841: lysozyme C-2 [K13915; EC 3.2.1.17]
* 129536365: lysozyme C-1-like [K13915; EC 3.2.1.17]
* 129536374: lysozyme C-1-like [K13915; EC 3.2.1.17]
* 129536798: lysozyme C, kidney isozyme [K13915; EC 3.2.1.17]
* ALB (129561640): albumin [K16141]
* ACTR1B (129539640): beta-centractin isoform X1 [K16575]
* ACTR1A (129555401): alpha-centractin [K16575]
* ACTR10 (129562732): actin-related protein 10 [K16576]
* THBS1 (129562363): thrombospondin-1 isoform X1 [K16857]
* LTF (129547765): lactotransferrin [K17283; EC 3.4.21.-]
* ATG16L1 (129540655): autophagy-related protein 16-1 isoform X1 [K17890]
* RUBCN (129539378): run domain Beclin-1-interacting and cysteine-rich domain-containing protein isoform X1 [K19330]
* RABGEF1 (129545590): rab5 GDP\/GTP exchange factor isoform X1 [K20131]
* OSBPL1A (129549724): oxysterol-binding protein-related protein 1 isoform X1 [K20174]
* OSBPL2 (129561296): oxysterol-binding protein-related protein 2 isoform X1 [K20174]
* VPS16 (129560530): vacuolar protein sorting-associated protein 16 homolog [K20180]
* VPS18 (129563105): vacuolar protein sorting-associated protein 18 homolog [K20181]
* VPS33A (129542257): vacuolar protein sorting-associated protein 33A [K20182]
* VPS39 (129562718): vam6\/Vps39-like protein [K20183]
* VPS41 (129552585): vacuolar protein sorting-associated protein 41 homolog isoform X1 [K20184]
* MON1B (129547248): vacuolar fusion protein MON1 homolog B [K20195]
* MON1A (129547852): vacuolar fusion protein MON1 homolog A [K20195]
* ATG16L2 (129554641): protein Atg16l2 isoform X1 [K20868]
* LCN2 (129539362): lipocalin 2 [K21129]
* UVRAG (129554691): UV radiation resistance-associated gene protein isoform X1 [K21249]
* CYBB (129564517): cytochrome b-245 heavy chain [K21421; EC 1.-.-.-]
* HVCN1 (129542804): voltage-gated hydrogen channel 1 [K22644]
* DNM2 (129559547): dynamin-2 isoform X1 [K23484; EC 3.6.5.5]
* AZU1 (129559447): azurocidin [K24665]
* BPI (129563412): bactericidal permeability-increasing protein [K25374]
* TIMD4 (129558658): T-cell immunoglobulin and mucin domain-containing protein 4 [K26936]
* CCZ1 (129545740): vacuolar fusion protein CCZ1 homolog [K27045]
* GAPVD1 (129539064): GTPase-activating protein and VPS9 domain-containing protein 1 isoform X1 [K27566]
